L-arabinan degradation in Draconibacterium sediminis

Class: Glycan metabolism. Proteins placed by automatic annotation (unreviewed entries).

Other members. Genes: LH29_20140 (A0A0D8J6I2), LH29_07675 (A0A0D8JFE2)
